Pathway: Arginine biosynthesis - Metabacillus rhizosphaerae
KEGG pathway mrl00220
Organism: Metabacillus rhizosphaerae (Prokaryotes > Bacteria > Bacilli > Metabacillus)
The steps and any description are KEGG's general ones. This genome's genes are matched to them by orthology.
Class: Metabolism > Amino acid metabolism

## Ornithine biosynthesis, glutamate => ornithine (module M00028, complete in this genome)
1) L-Glutamate => N-Acetyl-L-glutamate. Acetyl-CoA + L-Glutamate <=> CoA + N-Acetyl-L-glutamate (R00259, EC 2.3.1.1). Catalysed by glutamate N-acetyltransferase / amino-acid N-acetyltransferase: argJ (WCV66_25940).
2) N-Acetyl-L-glutamate => N-Acetyl-L-glutamate 5-phosphate. ATP + N-Acetyl-L-glutamate <=> ADP + N-Acetyl-L-glutamate 5-phosphate (R02649, EC 2.7.2.8). Catalysed by acetylglutamate kinase: argB (WCV66_25935).
3) N-Acetyl-L-glutamate 5-phosphate => N-Acetyl-L-glutamate 5-semialdehyde. N-Acetyl-L-glutamate 5-semialdehyde + Orthophosphate + NADP+ <=> N-Acetyl-L-glutamate 5-phosphate + NADPH + H+ (R03443, EC 1.2.1.38). Catalysed by N-acetyl-gamma-glutamyl-phosphate reductase: argC (WCV66_25945).
4) N-Acetyl-L-glutamate 5-semialdehyde => N-Acetylornithine. N-Acetylornithine + 2-Oxoglutarate <=> N-Acetyl-L-glutamate 5-semialdehyde + L-Glutamate (R02283, EC 2.6.1.11). Catalysed by acetylornithine/N-succinyldiaminopimelate aminotransferase: WCV66_25930.
5) N-Acetylornithine => L-Ornithine. N-Acetylornithine + H2O <=> Acetate + L-Ornithine (R00669, EC 3.5.1.16). Catalysed by acetylornithine deacetylase: WCV66_22720. Alternatively: N-Acetylornithine + L-Glutamate <=> L-Ornithine + N-Acetyl-L-glutamate (R02282, EC 2.3.1.35). Catalysed by glutamate N-acetyltransferase / amino-acid N-acetyltransferase: argJ.

## Arginine biosynthesis, ornithine => arginine (module M00844, complete in this genome)
1) Carbamoyl phosphate + L-Ornithine => L-Citrulline. Carbamoyl phosphate + L-Ornithine <=> Orthophosphate + L-Citrulline (R01398, EC 2.1.3.3). Catalysed by ornithine carbamoyltransferase: argF (WCV66_25915).
2) L-Citrulline + L-Aspartate => N-(L-Arginino)succinate. ATP + L-Citrulline + L-Aspartate <=> AMP + Diphosphate + N-(L-Arginino)succinate (R01954, EC 6.3.4.5). Catalysed by argininosuccinate synthase: WCV66_10590.
3) N-(L-Arginino)succinate => L-Arginine + Fumarate. N-(L-Arginino)succinate <=> Fumarate + L-Arginine (R01086, EC 4.3.2.1). Catalysed by argininosuccinate lyase: argH (WCV66_10595), argH (WCV66_17990).

## Ornithine-ammonia cycle (module M00978, partly present)
1) Ammonia => L-Glutamine. ATP + L-Glutamate + Ammonia <=> ADP + Orthophosphate + L-Glutamine (R00253, EC 6.3.1.2). Catalysed by glutamine synthetase: glnA (WCV66_18645), glnA (WCV66_19230).
2) L-Glutamine => Carbamoyl phosphate. 2 ATP + L-Glutamine + HCO3- + H2O <=> 2 ADP + Orthophosphate + L-Glutamate + Carbamoyl phosphate (R00575, EC 6.3.5.5). Catalysed by carbamoyl-phosphate synthase large subunit: carB (WCV66_20170), WCV66_25920; carbamoyl-phosphate synthase small subunit: WCV66_20175, WCV66_25925.
3) Carbamoyl phosphate => L-Citrulline. Reaction R01398 (argF), as in step 1 of module M00844.
4) L-Citrulline => N-(L-Arginino)succinate. Reaction R01954 (WCV66_10590), as in step 2 of module M00844.
5) N-(L-Arginino)succinate => L-Arginine. Reaction R01086 (argH), as in step 3 of module M00844.
6) L-Arginine => CO2 + Ammonia. Reaction R13308. No gene is listed for this step.

## Further reactions
* N-Acetyl-L-citrulline => L-Citrulline. N-Acetyl-L-citrulline + H2O <=> Acetate + L-Citrulline (R09107, EC 3.5.1.16). Catalysed by acetylornithine deacetylase: WCV66_22720.
* L-Arginine => L-Ornithine + Urea. L-Arginine + H2O <=> L-Ornithine + Urea (R00551, EC 3.5.3.1). Catalysed by arginase: rocF (WCV66_22125).
* L-Glutamate <=> Ammonia. L-Glutamate + NAD+ + H2O <=> 2-Oxoglutarate + Ammonia + NADH + H+ (R00243, EC 1.4.1.2, 1.4.1.3). Catalysed by glutamate dehydrogenase: WCV66_13250, WCV66_22835; glutamate dehydrogenase (NAD(P)+): WCV66_01340, WCV66_07085.
* L-Glutamate <=> Ammonia. L-Glutamate + NADP+ + H2O <=> 2-Oxoglutarate + Ammonia + NADPH + H+ (R00248, EC 1.4.1.3, 1.4.1.4). Catalysed by glutamate dehydrogenase (NAD(P)+): WCV66_01340, WCV66_07085; glutamate dehydrogenase (NADP+): gdhA (WCV66_15835).
* L-Glutamine => Ammonia. L-Glutamine + H2O <=> L-Glutamate + Ammonia (R00256, EC 3.5.1.2, 6.3.5.5). Catalysed by glutaminase: glsA (WCV66_15805); carbamoyl-phosphate synthase large subunit: carB, WCV66_25920; carbamoyl-phosphate synthase small subunit: WCV66_20175, WCV66_25925; phosphoribosylformylglycinamidine synthase subunit PurQ / glutaminase: purQ (WCV66_01750).
* Urea <=> Urea-1-carboxylate. ATP + Urea + HCO3- <=> ADP + Orthophosphate + Urea-1-carboxylate (R00774, EC 6.3.4.6). Catalysed by urea/guanidine carboxylase: uca (WCV66_24925).
* Urea-1-carboxylate => CO2. Urea-1-carboxylate + H2O <=> 2 CO2 + 2 Ammonia (R00005, EC 3.5.1.54). Catalysed by allophanate hydrolase: atzF (WCV66_24920).
* Urea => Ammonia + HCO3-. Urea + 2 H2O <=> HCO3- + 2 Ammonia (R13420, EC 3.5.1.5). Catalysed by urease subunit alpha: ureC (WCV66_15680); urease subunit beta: WCV66_15675; urease subunit gamma: WCV66_15670.

## Modules complete in this genome
* Ornithine biosynthesis, glutamate => ornithine (M00028)
* Arginine biosynthesis, ornithine => arginine (M00844)
